FAD biosynthesis in Microbacterium pseudoresistens

Class: Cofactor biosynthesis. Proteins placed by automatic annotation (unreviewed entries).

Sub-pathway: FAD from FMN
Step 1 of 1: FAD synthase (EC 2.7.7.2); riboflavin kinase (EC 2.7.1.26). Genes: BKA02_002159 (A0A7Y9JPX0)
  FMN + ATP + H(+) = FAD + diphosphate [RHEA:17237]
  riboflavin + ATP = FMN + ADP + H(+) [RHEA:14357]
